Organism: Phragmitibacter flavus. Proteins placed by automatic annotation (unreviewed entries).

Sub-pathway: acetyl-CoA from acetate
Step 1 of 2: acetate kinase (EC 2.7.2.1). Genes: ackA (FEM03_06720, A0A5R8KHR3)
  acetate + ATP = acetyl phosphate + ADP [RHEA:11352]
Step 2 of 2: phosphate acetyltransferase (EC 2.3.1.8). Genes: FEM03_06715 (A0A5R8KHW0)
  acetyl-CoA + phosphate = acetyl phosphate + CoA [RHEA:19521]

Pathway: acetyl-CoA biosynthesis (metabolic intermediate biosynthesis) in Phragmitibacter flavus.
